Organism: Physcomitrium patens
Source: MapMan bin assignment (MapMan store resource 542)

ETF electron transfer flavoprotein heterodimer (3):
pp3c15_18640v3.1, pp3c15_18800v3.1, pp3c16_12620v3.1

Electron transfer flavoprotein-ubiquinone oxidoreductase (1):
pp3c26_13090v3.1

MapMan bin: Amino acid metabolism > amino acid degradation > branched-chain amino acids > acyl-CoA dehydrogenase oxidation
Identifier: 4.6.7.8
Parent bin: Amino acid metabolism > amino acid degradation > branched-chain amino acids
Child terms with annotated genes: Amino acid metabolism > amino acid degradation > branched-chain amino acids > acyl-CoA dehydrogenase oxidation > ETF electron transfer flavoprotein heterodimer (3); Amino acid metabolism > amino acid degradation > branched-chain amino acids > acyl-CoA dehydrogenase oxidation > electron transfer flavoprotein-ubiquinone oxidoreductase (ETF-QO) (1)
